# Mpv17
Organism: Rattus norvegicus (translated from human by orthology)
Evidence: text mining, prediction, high-throughput screens or automatic expansion of pathway diagrams; not curated as such by hand
Identifier: A0A8I6ADY6

Text-mined or predicted regulation:
Transcription factors without a cited paper, each regulates transcription of Mpv17: A0A8I5ZMQ8, Ets1, Fos, Gata2, Hnf4a, Mitf, Tfap2c [PAZAR, DoRothEA confidence D]; Fosl2, Jund [ENCODE-proximal]; Spi1 [HOCOMOCO, PAZAR, DoRothEA confidence C]